# Protein translocation > endoplasmic reticulum > GET post-translational insertion system > GET4-GET5 scaffold subcomplex

Organism: Aquilegia oxysepala
Source: MapMan bin assignment (PLAZA 5.0)

Protein translocation > endoplasmic reticulum > GET post-translational insertion system > GET4-GET5 scaffold subcomplex > GET3-recruitment component GET4 (1):
Aqoxy2G00791

Protein translocation > endoplasmic reticulum > GET post-translational insertion system > GET4-GET5 scaffold subcomplex > component SGT2 (1):
Aqoxy6G00210

Identifier: 23.3.2.3
Parent bin: Protein translocation > endoplasmic reticulum > GET post-translational insertion system
Child terms with annotated genes: Protein translocation > endoplasmic reticulum > GET post-translational insertion system > GET4-GET5 scaffold subcomplex > GET3-recruitment component GET4 (1); Protein translocation > endoplasmic reticulum > GET post-translational insertion system > GET4-GET5 scaffold subcomplex > component SGT2 (1)
